Amino sugar and nucleotide sugar metabolism in unclassified Bacteroides (metagenomic species pangenome msp_0219)
Subsystem of Gut microbiome atlas model msp_0219, a genome-scale metabolic model of unclassified Bacteroides (metagenomic species pangenome msp_0219). It holds 21 reactions.
The model file names no subsystems; reactions are grouped by the subsystem or pathway that their identifiers have in BiGG, VMH, KEGG or MetaCyc, so a group may be only a fragment of its pathway.

- H2O + Chitobiose => 2 N-Acetyl-D-glucosamine in the cytosol. Hexosaminidase (EC 3.2.1.52), no gene assigned.
- ATP + GLUM => ADP + D-Glucosamine phosphate in the cytosol. ATP:D-glucosamine phosphotransferase (EC 2.7.1.1, 2.7.1.8), no gene assigned.
- H2O + D-Glucosamine phosphate <=> NH3 + D-fructose-6-phosphate in the cytosol. D-Glucosamine-6-phosphate ketol-isomerase(deaminating) (EC 3.5.99.6), no gene assigned.
- D-Glucosamine1-phosphate <=> D-Glucosamine phosphate in the cytosol. D-Glucosamine 1-phosphate 1,6-phosphomutase (EC 5.4.2.10, 5.4.2.2), no gene assigned.
- NADH + H+ + CDP-4-dehydro-6-deoxy-D-glucose => H2O + NAD + CDP-4-dehydro-3,6-dideoxy-D-glucose in the cytosol. CDP-4-dehydro-3,6-dideoxy-D-glucose:NAD+ 3-oxydoreductase (EC 1.17.1.1), no gene assigned.
- NADPH + H+ + CDP-4-dehydro-6-deoxy-D-glucose => H2O + NADP + CDP-4-dehydro-3,6-dideoxy-D-glucose in the cytosol. CDP-4-dehydro-3,6-dideoxy-D-glucose:NADP+ 3-oxydoreductase (EC 1.17.1.1), no gene assigned.
- CTP + NeuNGc => PPi + CMP-NeuNGc in the cytosol. CTP:N-acylneuraminate cytidylyltransferase (EC 2.7.7.43), no gene assigned.
- Acetyl-CoA + D-Glucosamine1-phosphate => CoA + H+ + N-Acetyl-D-glucosamine1-phosphate in the cytosol. Acetyl-CoA:D-glucosamine-1-phosphate N-acetyltransferase (EC 2.3.1.157, 2.3.1.4), no gene assigned.
- UTP + N-Acetyl-D-glucosamine1-phosphate <=> PPi + UDP-N-acetylglucosamine in the cytosol. UTP:N-acetyl-alpha-D-glucosamine-1-phosphate uridylyltransferase (EC 2.7.7.23), no gene assigned.
- UDP-N-acetylglucosamine <=> UDP-N-acetyl-D-mannosamine in the cytosol. UDP-N-acetyl-D-glucosamine 2-epimerase (EC 5.1.3.14), no gene assigned.
- H2O + UDP-N-acetyl-D-mannosamine => UDP + N-Acetyl-D-mannosamine in the cytosol. rxn01953 (EC 3.1.4.-, 5.1.3.14), no gene assigned.
- H2O + Phosphoenolpyruvate + N-Acetyl-D-mannosamine => Phosphate + H+ + Neu5Ac in the cytosol. N-Acetylneuraminate pyruvate-lyase (pyruvate-phosphorylating) (EC 2.5.1.56, 4.1.3.19), no gene assigned.
- CTP + Neu5Ac => PPi + CMP-N-acetylneuraminate in the cytosol. CTP:N-acylneuraminate cytidylyltransferase (EC 2.7.7.43), no gene assigned.
- UDP-N-acetylglucosamine + Phosphoenolpyruvate <=> Phosphate + H+ + UDP-N-acetylglucosamine enolpyruvate in the cytosol. Phosphoenolpyruvate:UDP-N-acetyl-D-glucosamine (EC 2.5.1.7), no gene assigned.
- NADH + H+ + UDP-N-acetylglucosamine enolpyruvate => NAD + UDP-MurNAc in the cytosol. UDP-N-acetylmuramate:NADP+ oxidoreductase (EC 1.1.1.158), no gene assigned.
- NADPH + H+ + UDP-N-acetylglucosamine enolpyruvate => NADP + UDP-MurNAc in the cytosol. UDP-N-acetylmuramate:NADP+ oxidoreductase (EC 1.1.1.158), no gene assigned.
- Undecaprenylphosphate + UDP-L-Ara4FN <=> UDP + Undecaprenyl phosphate alpha-L-Ara4FN in the cytosol. rxn07476 (EC 2.7.8.-), no gene assigned.
- H2O + MurNAc 6-phosphate => D-Lactate + N-Acetyl-D-glucosamine 6-phosphate in the cytosol. N-acetylmuramate 6-phosphate hydrolase (EC 4.2.1.126), no gene assigned.
- H2O + N-Acetyl-D-glucosamine 6-phosphate => Acetate + D-Glucosamine phosphate in the cytosol. N-Acetyl-D-glucosamine-6-phosphate amidohydrolase (EC 3.5.1.25), no gene assigned.
- N-Acetyl-D-glucosamine 6-phosphate <=> N-Acetylmannosamine 6-phosphate in the cytosol. N-Acetyl-D-glucosamine 6-phosphate 2-epimerase (EC 5.1.3.9), no gene assigned.
- H2O + Phosphoenolpyruvate + N-Acetylmannosamine 6-phosphate => Phosphate + H+ + N-Acetylneuraminate 9-phosphate in the cytosol. N-Acetylneuraminate 9-phosphate pyruvate-lyase (EC 2.5.1.56, 2.5.1.57), no gene assigned.